Ergosterol biosynthesis in Cyphellophora europaea CBS 101466

Class: Steroid metabolism. Proteins placed by automatic annotation (unreviewed entries).

Other members. Genes: HMPREF1541_05056 (W2RW82)
